1-deoxy-D-xylulose 5-phosphate biosynthesis in Raphanus sativus

Class: Metabolic intermediate biosynthesis. Proteins placed by automatic annotation (unreviewed entries).

Sub-pathway: 1-deoxy-D-xylulose 5-phosphate from D-glyceraldehyde 3-phosphate and pyruvate
Step 1 of 1: 1-deoxy-D-xylulose-5-phosphate synthase (EC 2.2.1.7). Genes: LOC108817678 (A0A6J0KED7), LOC108843336 (A0A6J0MHT1), LOC108855257 (A0A6J0NIY7), LOC108856773 (A0A6J0NPT8)
  D-glyceraldehyde 3-phosphate + pyruvate + H(+) = 1-deoxy-D-xylulose 5-phosphate + CO2 [RHEA:12605]
